Phosphatidylcholine biosynthesis in Pedionomus torquatus

Class: Phospholipid metabolism. Proteins placed by automatic annotation (unreviewed entries).

Sub-pathway: phosphatidylcholine from phosphocholine
Step 1 of 2: choline-phosphate cytidylyltransferase (EC 2.7.7.15). Genes: Pcyt1a (PEDTOR_R12128, A0A7K6N374), Pcyt1b (PEDTOR_R09283, A0A7K6P102)
  phosphocholine + CTP + H(+) = CDP-choline + diphosphate [RHEA:18997]

Not placed at a step:
Member. Genes: Pemt (PEDTOR_R03372, A0A7K6NWG6)
  1,2-di-(9Z,12Z-octadecadienoyl)-sn-glycero-3-phospho-N-methylethanolamine + S-adenosyl-L-methionine = 1,2-di-(9Z,12Z-octadecadienoyl)-sn-glycero-3-phospho-N,N-dimethylethanolamine + S-adenosyl-L-homocysteine + H(+) [RHEA:70743]
  1,2-di-(9Z-octadecenoyl)-sn-glycero-3-phospho-N-methylethanolamine + S-adenosyl-L-methionine = 1,2-di-(9Z-octadecenoyl)-sn-glycero-3-phospho-N,N-dimethylethanolamine + S-adenosyl-L-homocysteine + H(+) [RHEA:46112]
  1,2-di-(9Z-octadecenoyl)-sn-glycero-3-phosphoethanolamine + S-adenosyl-L-methionine = 1,2-di-(9Z-octadecenoyl)-sn-glycero-3-phospho-N-methylethanolamine + S-adenosyl-L-homocysteine + H(+) [RHEA:70619]
  1,2-di-(9Z,12Z-octadecadienoyl)-sn-glycero-3-phospho-N,N-dimethylethanolamine + S-adenosyl-L-methionine = 1,2-di-(9Z,12Z-octadecadienoyl)-sn-glycero-3-phosphocholine + S-adenosyl-L-homocysteine + H(+) [RHEA:70747]
  1-hexadecanoyl-2-(4Z,7Z,10Z,13Z,16Z,19Z-docosahexaenoyl)-sn-glycero-3-phospho-N-methylethanolamine + S-adenosyl-L-methionine = 1-hexadecanoyl-2-(4Z,7Z,10Z,13Z,16Z,19Z-docosahexaenoyl)-sn-glycero-3-phospho-N,N-dimethylethanolamine + S-adenosyl-L-homocysteine + H(+) [RHEA:70767]
  1-hexadecanoyl-2-(4Z,7Z,10Z,13Z,16Z,19Z-docosahexaenoyl)-sn-glycero-3-phosphoethanolamine + S-adenosyl-L-methionine = 1-hexadecanoyl-2-(4Z,7Z,10Z,13Z,16Z,19Z-docosahexaenoyl)-sn-glycero-3-phospho-N-methylethanolamine + S-adenosyl-L-homocysteine + H(+) [RHEA:70763]
  1,2-di-(9Z,12Z-octadecadienoyl)-sn-glycero-3-phosphoethanolamine + S-adenosyl-L-methionine = 1,2-di-(9Z,12Z-octadecadienoyl)-sn-glycero-3-phospho-N-methylethanolamine + S-adenosyl-L-homocysteine + H(+) [RHEA:70739]
  1,2-di-(9Z,12Z,15Z-octadecatrienoyl)-sn-glycero-3-phosphoethanolamine + S-adenosyl-L-methionine = 1,2-di-(9Z,12Z,15Z-octadecatrienoyl)-sn-glycero-3-phospho-N-methylethanolamine + S-adenosyl-L-homocysteine + H(+) [RHEA:70751]
  1,2-di-(9Z,12Z,15Z-octadecatrienoyl)-sn-glycero-3-phospho-N,N-dimethylethanolamine + S-adenosyl-L-methionine = 1,2-di-(9Z,12Z,15Z-octadecatrienoyl)-sn-glycero-3-phosphocholine + S-adenosyl-L-homocysteine + H(+) [RHEA:70759]
  1-hexadecanoyl-2-(4Z,7Z,10Z,13Z,16Z,19Z-docosahexaenoyl)-sn-glycero-3-phospho-N,N-dimethylethanolamine + S-adenosyl-L-methionine = 1-hexadecanoyl-2-(4Z,7Z,10Z,13Z,16Z,19Z-docosahexaenoyl)-sn-glycero-3-phosphocholine + S-adenosyl-L-homocysteine + H(+) [RHEA:70771]
  1,2-di-(9Z-octadecenoyl)-sn-glycero-3-phospho-N,N-dimethylethanolamine + S-adenosyl-L-methionine = 1,2-di-(9Z-octadecenoyl)-sn-glycero-3-phosphocholine + S-adenosyl-L-homocysteine + H(+) [RHEA:70623]
  1,2-di-(9Z,12Z,15Z-octadecatrienoyl)-sn-glycero-3-phospho-N-methylethanolamine + S-adenosyl-L-methionine = 1,2-di-(9Z,12Z,15Z-octadecatrienoyl)-sn-glycero-3-phospho-N,N-dimethylethanolamine + S-adenosyl-L-homocysteine + H(+) [RHEA:70755]
